malate-oxaloacetate shuttle I

Organism: Zea mays NC350
Source: MaizeGDB_E2P2_NC350 E2P2 pathway table (computationally predicted pathway/genome database)

Reactions in order:
1. oxaloacetate [out] => oxaloacetate [in] (RXN-13407; location: mitochondrial lumen to cytosol)
   no enzyme is linked to this step in the database
   follows step 3
2. (S)-malate [in] => (S)-malate [out] (TRANS-RXN-224; location: mitochondrial lumen to cytosol)
   no enzyme is linked to this step in the database
   follows step 3
3. (S)-malate + NAD+ <=> oxaloacetate + NADH + H+ (EC 1.1.1.37; MALATE-DEH-RXN)
   enzyme: (S)-malate dehydrogenase (NAD(+), oxaloacetate-forming), encoded by Zm00036ab033530, Zm00036ab042610, Zm00036ab047470, Zm00036ab060910, Zm00036ab061230, Zm00036ab076870, Zm00036ab138350, Zm00036ab162500, Zm00036ab185200, Zm00036ab193610, Zm00036ab193990, Zm00036ab227190, Zm00036ab268660, Zm00036ab300270, Zm00036ab305660, Zm00036ab338560, Zm00036ab350570, Zm00036ab354470, Zm00036ab384880
   follows step 1

Genes (19): Zm00036ab033530, Zm00036ab042610, Zm00036ab047470, Zm00036ab060910, Zm00036ab061230, Zm00036ab076870, Zm00036ab138350, Zm00036ab162500, Zm00036ab185200, Zm00036ab193610, Zm00036ab193990, Zm00036ab227190, Zm00036ab268660, Zm00036ab300270, Zm00036ab305660, Zm00036ab338560, Zm00036ab350570, Zm00036ab354470, Zm00036ab384880

Identifier: PWY-7047
Pathway class: Malate-oxaloacetate Shuttle
Evidence in the reference record: experimental
References: PMID 14671011

Summary (from the reference record of this pathway):
Several shuttles exit in cells to transfer and balance reducing equivalents, NAD(P)/NAD(P)H, between different subcellular locations where the reducing equivalents are necessary for different metabolism to continue. Such shuttles include the G3P suttle, the malate/aspartate shuttle, and the malate/oxaloacetate shuttle (depicted here). This pathway transports reducing equivalent (NAD/NADH) between the cytosol and the mitochondrion, and involves a cytosolic malate dehydrogenase (MDH) [PMID 15388227], an oxaloacetate/malate antiporter in the mitochondrial membrane [PMID 14671011], and a mitochondrial MDH [PMID 11773530]. In the cytosol, oxaloacetate is reduced to malate by electrons from NADH. Malate is then transported into the mitochondrial matrix via an oxaloacetate/malate antiporter. Inside the mitochondrion, malate is oxidized by NAD+ back to oxaloacetate forming NADH. Oxaloacetate is transported back to the cytosol by the oxaloacetate/malate antiporter. In this way, NADH is transferred from cytosol into mitochondria. The existing of such a shuttle has been reported in wheat and potato [PMID 14671011]. It was shown that in the wheat or potato mitochondria, at low physiological NADH concentrations, the malate/oxaloacetate shuttle operated at a high efficiency, with a rate limited by the oxaloacetate/malate antiporter, whereas the presence of either malate/aspartate or G3P shuttle was not observed.
